Pathway: Ascorbate and aldarate metabolism - Hymenobacter yonginensis
KEGG pathway hyk00053
Organism: Hymenobacter yonginensis (Prokaryotes > Bacteria > Bacteroidota > Hymenobacter)
Derived from the reference map by orthology, which does not show that the pathway is active here.
Class: Metabolism > Carbohydrate metabolism

## UDP-GlcA/GalA biosynthesis, UDP-Glc => UDP-GlcA => UDP-GalA (module M00999, complete in this genome)
(1) UDP-glucose => UDP-glucuronate. UDP-glucose + H2O + 2 NAD+ <=> UDP-glucuronate + 2 NADH + 2 H+ (R00286, EC 1.1.1.22). Catalysed by UDPglucose 6-dehydrogenase: O9Z63_01615.
(2) UDP-glucuronate <=> UDP-D-galacturonate (R01385, EC 5.1.3.6). Catalysed by UDP-glucuronate 4-epimerase: O9Z63_02310.

## Further reactions
D-Glucuronolactone <=> D-Glucarate. D-Glucuronolactone + NAD+ + 2 H2O <=> D-Glucarate + NADH + H+ (R02957, EC 1.2.1.3). Catalysed by aldehyde dehydrogenase (NAD+): O9Z63_15395.
2,5-Dioxopentanoate <=> 2-Oxoglutarate. 2,5-Dioxopentanoate + NADP+ + H2O <=> 2-Oxoglutarate + NADPH + H+ (R00264, EC 1.2.1.3). Catalysed by aldehyde dehydrogenase (NAD+): O9Z63_15395.

## Compounds on the reference map, across all species
Pyruvate; 2-Oxoglutarate; UDP-glucose; Ascorbate; GDP-mannose; myo-Inositol; UDP-glucuronate; D-Glucuronate; D-Arabinose; D-Xylulose 5-phosphate; L-Arabinose; D-Galacturonate; 2,5-Dioxopentanoate; L-Arabinonate; D-Tagaturonate; UDP-D-galacturonate; 3-Dehydro-L-gulonate; D-Arabinono-1,4-lactone; 5-Dehydro-4-deoxy-D-glucarate; 2-Dehydro-3-deoxy-L-arabinonate; L-Gulonate; D-Glucarate; D-Arabinonate; D-Galactarate; L-Gulono-1,4-lactone; Monodehydroascorbate; L-Ribulose 5-phosphate; L-Arabinono-1,4-lactone; L-Galactono-1,4-lactone; 2-Hydroxy-3-oxopropanoate; Threonate; L-Galactose; GDP-L-galactose; D-Glucuronolactone; beta-D-Glucuronoside; 3-Dehydro-L-threonate; L-xylo-Hexulonolactone; L-Xylulose 5-phosphate; 2-Dehydro-3-deoxy-D-xylonate; 2-Dehydro-3-deoxy-D-glucarate; 1-Phospho-alpha-D-galacturonate; (4R,5S)-4,5,6-Trihydroxy-2,3-dioxohexanoate; D-Glucuronate 1-phosphate; L-Xylonate; L-Lyxonate; Dehydroascorbate; Dehydro-D-arabinono-1,4-lactone; 3-Dehydro-L-gulonate 6-phosphate; L-Gulose; L-Gulose 1-phosphate; GDP-L-gulose; beta-L-Galactose 1-phosphate; L-Galactonate; L-Ascorbate 6-phosphate; D-Galactaro-1,5-lactone; D-Galactaro-1,4-lactone; L-Galactono-1,5-lactone

## Modules complete in this genome
UDP-GlcA/GalA biosynthesis, UDP-Glc => UDP-GlcA => UDP-GalA (M00999)

## Related pathways
Citrate cycle (TCA cycle); Pentose and glucuronate interconversions; Fructose and mannose metabolism; Amino sugar and nucleotide sugar metabolism; Glyoxylate and dicarboxylate metabolism
